Valine, leucine, and isoleucine metabolism in Acinetobacter baumannii AB31
Subsystem of AGORA2 Acinetobacter baumannii AB31, a genome-scale metabolic model of Acinetobacter baumannii AB31, version 2.01. It holds 34 reactions and 43 genes.

- (R)-2,3-Dihydroxy-3-methylpentanoate + NADP+ ⇌ (R)-3-Hydroxy-3-methyl-2-oxopentanoate + H+ + NADPH in the cytosol. (R)-2,3-Dihydroxy-3-methylpentanoate:NADP+ oxidoreductase (EC 1.1.1.86), encoded by Acinetobacter_baumannii_AB31__.RAST.CDS.2950. MetaNetX MNXR83171.
- (S)-2-Aceto-2-hydroxybutanoate ⇌ (R)-3-Hydroxy-3-methyl-2-oxopentanoate in the cytosol. (S)-2-Aceto-2-hydroxybutanoate isomerase (EC 1.1.1.86, 5.4.99.3), encoded by Acinetobacter_baumannii_AB31__.RAST.CDS.2950. MetaNetX MNXR76597.
- (S)-3-Hydroxyisobutyryl-CoA + H2O → 3-hydroxy-2-methylpropanoate + CoA + H+ in the cytosol. 3-hydroxyisobutyryl-CoA hydrolase (EC 3.1.2.4), encoded by Acinetobacter_baumannii_AB31__.RAST.CDS.2647 or Acinetobacter_baumannii_AB31__.RAST.CDS.1971. MetaNetX MNXR32754.
- 3-hydroxy-2-methylpropanoate + NAD+ → 2-methyl-3-oxopropanoate + H+ + NADH in the cytosol. 3 hydroxyisobutyrate dehydrogenase (EC 1.1.1.31), encoded by Acinetobacter_baumannii_AB31__.RAST.CDS.2643 or (Acinetobacter_baumannii_AB31__.RAST.CDS.2336 or Acinetobacter_baumannii_AB31__.RAST.CDS.1601 or Acinetobacter_baumannii_AB31__.RAST.CDS.2733 or Acinetobacter_baumannii_AB31__.RAST.CDS.511 or Acinetobacter_baumannii_AB31__.RAST.CDS.1743). MetaNetX MNXR2960.
- 2-methyl-3-oxopropanoate + CoA + NAD+ → CO2 + NADH + Propanoyl-CoA in the cytosol. methylmalonate-semialdehyde dehydrogenase (EC 1.2.1.27), encoded by Acinetobacter_baumannii_AB31__.RAST.CDS.409 or Acinetobacter_baumannii_AB31__.RAST.CDS.2642. MetaNetX MNXR3609.
- 2 isobutyryl-CoA(4-) + O2 → 2 2-Methylprop-2-enoyl-CoA + 2 H2O in the cytosol. acyl-CoA dehydrogenase (Isobutiryl-CoA) (EC 1.3.8.1), encoded by Acinetobacter_baumannii_AB31__.RAST.CDS.2645 or Acinetobacter_baumannii_AB31__.RAST.CDS.1735 or Acinetobacter_baumannii_AB31__.RAST.CDS.1462 or Acinetobacter_baumannii_AB31__.RAST.CDS.1746 or Acinetobacter_baumannii_AB31__.RAST.CDS.512. MetaNetX MNXR428.
- FAD + isobutyryl-CoA(4-) ⇌ 2-Methylprop-2-enoyl-CoA + FADH2 in the cytosol. 2-Methylpropanoyl-coa[c]:(acceptor) 2,3-oxidoreductase (EC 1.3.8.1, 1.3.8.7, 1.3.99.12), encoded by Acinetobacter_baumannii_AB31__.RAST.CDS.2023. MetaNetX MNXR81485.
- (R)-2,3-Dihydroxy-3-methylbutanoate → 3-methyl-2-oxobutanoate + H2O in the cytosol. dihydroxy-acid dehydratase (2,3-dihydroxy-3-methylbutanoate) (EC 4.2.1.9), encoded by Acinetobacter_baumannii_AB31__.RAST.CDS.3539. MetaNetX MNXR68691.
- 3-Carboxy-3-hydroxy-4-methylpentanoate + CoA + H+ ⇌ 3-methyl-2-oxobutanoate + Acetyl-CoA + H2O in the cytosol. 3-methyl-2-oxobutanoate synthase (EC 2.3.3.13, 4.1.3.12), encoded by Acinetobacter_baumannii_AB31__.RAST.CDS.2900. MetaNetX MNXR3135.
- 2-Oxoglutarate + L-valine ⇌ 3-methyl-2-oxobutanoate + L-glutamate in the cytosol. Valine Transaminase (EC 2.6.1.42, 2.6.1.6), encoded by Acinetobacter_baumannii_AB31__.RAST.CDS.2388. KEGG R01214; MetaNetX MNXR96230.
- 2-Oxoglutarate + L-isoleucine ⇌ 3-methyl-2-oxopentanoate + L-glutamate in the cytosol. Isoleucine Transaminase (EC 2.6.1.42), encoded by Acinetobacter_baumannii_AB31__.RAST.CDS.2388. Rhea 24804; KEGG R02199; MetaNetX MNXR96228.
- 3-methyl-2-oxopentanoate + CoA + NAD+ → 2-methylbutanoyl-CoA(4-) + CO2 + NADH in the cytosol. 2-oxoisovalerate dehydrogenase (acylating; 3-methyl-2-oxopentanoate) (EC 1.2.1.25), no gene assigned. MetaNetX MNXR79602.
- 2-methylbutanoyl-CoA(4-) + FAD ⇌ 2-methylcrotonoyl-CoA(4-) + FADH2 in the cytosol. (S)-2-methylbutanoyl-coa[c]:acceptor 2,3-oxidoreductase (EC 1.3.8.1, 1.3.8.7, 1.3.99.12), encoded by Acinetobacter_baumannii_AB31__.RAST.CDS.2023. MetaNetX MNXR81481.
- 2 2-methylbutanoyl-CoA(4-) + O2 → 2 2-methylcrotonoyl-CoA(4-) + 2 H2O in the cytosol. (S)-2-methylbutanoyl-CoA:oxygen 2,3-oxidoreductase (EC 1.3.8.1), encoded by (Acinetobacter_baumannii_AB31__.RAST.CDS.2653 or Acinetobacter_baumannii_AB31__.RAST.CDS.369 or Acinetobacter_baumannii_AB31__.RAST.CDS.780 or Acinetobacter_baumannii_AB31__.RAST.CDS.3145 or Acinetobacter_baumannii_AB31__.RAST.CDS.313 or Acinetobacter_baumannii_AB31__.RAST.CDS.2471) or (Acinetobacter_baumannii_AB31__.RAST.CDS.2645 or Acinetobacter_baumannii_AB31__.RAST.CDS.1746 or Acinetobacter_baumannii_AB31__.RAST.CDS.1462 or Acinetobacter_baumannii_AB31__.RAST.CDS.1735 or Acinetobacter_baumannii_AB31__.RAST.CDS.512). MetaNetX MNXR79601.
- 2-Oxoglutarate + L-leucine ⇌ 4-methyl-2-oxopentanoate + L-glutamate in the cytosol. Leucine Transaminase (EC 2.6.1.42, 2.6.1.6, 2.6.1.67), encoded by Acinetobacter_baumannii_AB31__.RAST.CDS.2388. Rhea 18324; KEGG R01090; MetaNetX MNXR96229.
- 4-methyl-2-oxopentanoate + CoA + NAD+ ⇌ CO2 + Isovaleryl-CoA + NADH in the cytosol. 2-oxoisovalerate dehydrogenase (acylating; 4-methyl-2-oxopentaoate) (EC 1.2.1.25), no gene assigned. MetaNetX MNXR3955.
- FAD + Isovaleryl-CoA ⇌ 3-methylbut-2-enoyl-CoA(4-) + FADH2 in the cytosol. 3-Methylbutanoyl-CoA:(acceptor) 2,3-oxidoreductase (EC 1.3.8.4), encoded by Acinetobacter_baumannii_AB31__.RAST.CDS.1761. MetaNetX MNXR81484.
- 3-methylbut-2-enoyl-CoA(4-) + ATP + Bicarbonate ⇌ trans-3-methylglutaconyl-CoA(5-) + ADP + H+ + phosphate in the cytosol. Methylcrotonyl-CoA carboxylase (EC 6.4.1.4), encoded by Acinetobacter_baumannii_AB31__.RAST.CDS.1758 or (unknown gene and Acinetobacter_baumannii_AB31__.RAST.CDS.1760). MetaNetX MNXR3438.
- Hydroxymethylglutaryl-CoA ⇌ trans-3-methylglutaconyl-CoA(5-) + H2O in the cytosol. (S)-3-Hydroxy-3-methylglutaryl-CoA hydro-lyase (EC 4.2.1.18), encoded by Acinetobacter_baumannii_AB31__.RAST.CDS.1759. MetaNetX MNXR3519.
- (R)-2,3-Dihydroxy-3-methylpentanoate → 3-methyl-2-oxopentanoate + H2O in the cytosol. Dihydroxy-acid dehydratase (2,3-dihydroxy-3-methylpentanoate) (EC 4.2.1.9), encoded by Acinetobacter_baumannii_AB31__.RAST.CDS.3539. MetaNetX MNXR79704.
- 3-Carboxy-2-hydroxy-4-methylpentanoate + NAD+ ⇌ 3-Carboxy-4-methyl-2-oxopentanoate + H+ + NADH in the cytosol. 3-isopropylmalate dehydrogenase (EC 1.1.1.85), encoded by Acinetobacter_baumannii_AB31__.RAST.CDS.2845. MetaNetX MNXR3132.
- 3-Carboxy-4-methyl-2-oxopentanoate + H+ → 4-methyl-2-oxopentanoate + CO2 in the cytosol. 2-Oxo-4-methyl-3-carboxypentanoate decarboxylation (EC 1.1.1.85), no gene assigned. MetaNetX MNXR3962.
- 3-Carboxy-2-hydroxy-4-methylpentanoate ⇌ 2-Isopropylmaleate + H2O in the cytosol. 3-isopropylmalate dehydratase (EC 4.2.1.33), encoded by Acinetobacter_baumannii_AB31__.RAST.CDS.2843 or Acinetobacter_baumannii_AB31__.RAST.CDS.2842 or (Acinetobacter_baumannii_AB31__.RAST.CDS.2842 and Acinetobacter_baumannii_AB31__.RAST.CDS.2843). MetaNetX MNXR3134.
- 2-Isopropylmaleate + H2O ⇌ 3-Carboxy-3-hydroxy-4-methylpentanoate in the cytosol. 2-isopropylmalate hydratase (EC 4.2.1.33), encoded by Acinetobacter_baumannii_AB31__.RAST.CDS.2843 or Acinetobacter_baumannii_AB31__.RAST.CDS.2842 or (Acinetobacter_baumannii_AB31__.RAST.CDS.2842 and Acinetobacter_baumannii_AB31__.RAST.CDS.2843). MetaNetX MNXR3133.
- (R)-2,3-Dihydroxy-3-methylbutanoate + NADP+ ⇌ (S)-2-Acetolactate + H+ + NADPH in the cytosol. ketol-acid reductoisomerase (2,3-dihydroxy-3-methylbutanoate) (EC 1.1.1.86), encoded by Acinetobacter_baumannii_AB31__.RAST.CDS.2950. MetaNetX MNXR69294.
- (S)-2-Acetolactate + Thiamine diphosphate ⇌ Hydroxy ethyl Thiamin diphosphate + Pyruvate in the cytosol. 2-Acetolactate pyruvate-lyase (carboxylating) (EC 2.2.1.6), encoded by Acinetobacter_baumannii_AB31__.RAST.CDS.2949 and Acinetobacter_baumannii_AB31__.RAST.CDS.2948. MetaNetX MNXR70454.
- 2-Oxobutanoate + Hydroxy ethyl Thiamin diphosphate ⇌ (S)-2-Aceto-2-hydroxybutanoate + Thiamine diphosphate in the cytosol. (S)-2-Aceto-2-hydroxybutanoate pyruvate-lyase (carboxylating) (EC 2.2.1.6), encoded by Acinetobacter_baumannii_AB31__.RAST.CDS.2949 and Acinetobacter_baumannii_AB31__.RAST.CDS.2948. MetaNetX MNXR79679.
- H+ + Pyruvate + Thiamine diphosphate → CO2 + Hydroxy ethyl Thiamin diphosphate in the cytosol. pyruvatethiamin diphosphate acetaldehydetransferase (EC 2.2.1.6), encoded by Acinetobacter_baumannii_AB31__.RAST.CDS.218 or (Acinetobacter_baumannii_AB31__.RAST.CDS.2949 and Acinetobacter_baumannii_AB31__.RAST.CDS.2948) or Acinetobacter_baumannii_AB31__.RAST.CDS.3412. MetaNetX MNXR73600.
- S-Acetyldihydrolipoamide + Thiamine diphosphate → Hydroxy ethyl Thiamin diphosphate + lipoamide in the cytosol. Lipoamide synthase (EC 1.2.4.1), encoded by Acinetobacter_baumannii_AB31__.RAST.CDS.3412. MetaNetX MNXR79609.
- (S)-2-Acetolactate ⇌ 2-Oxo-3-hydroxyisovalerate in the cytosol. (S)-2-Acetolactate isomerase (EC 5.4.99.3, 1.1.1.86), encoded by Acinetobacter_baumannii_AB31__.RAST.CDS.2950. MetaNetX MNXR74397.
- (R)-2,3-Dihydroxy-3-methylbutanoate + NADP+ ⇌ 2-Oxo-3-hydroxyisovalerate + H+ + NADPH in the cytosol. ketol-acid reductoisomerase (2,3-dihydroxy-3-methylbutanoate) (EC 1.1.1.86), encoded by Acinetobacter_baumannii_AB31__.RAST.CDS.2950. MetaNetX MNXR74267.
- 2-methylacetoacetyl-CoA(4-) + CoA → Acetyl-CoA + Propanoyl-CoA in the cytosol. 2-Methylacetyl-CoA thiolase (EC 2.3.1.16), encoded by Acinetobacter_baumannii_AB31__.RAST.CDS.606 or Acinetobacter_baumannii_AB31__.RAST.CDS.2732 or Acinetobacter_baumannii_AB31__.RAST.CDS.2335 or Acinetobacter_baumannii_AB31__.RAST.CDS.2325 or Acinetobacter_baumannii_AB31__.RAST.CDS.2123. MetaNetX MNXR342.
- CoA + 3-oxopropanoate + NAD+ → Acetyl-CoA + CO2 + NADH in the cytosol. methylmalonate-semialdehyde dehydrogenase (malonic semialdehyde) (EC 1.2.1.27), encoded by Acinetobacter_baumannii_AB31__.RAST.CDS.2642 or Acinetobacter_baumannii_AB31__.RAST.CDS.409. MetaNetX MNXR3607.
- Acetoacetate + Succinyl-CoA → Acetoacetyl-CoA + Succinate in the cytosol. 3-oxoacid CoA-transferase (Succinyl-CoA: acetoacetate) (EC 2.8.3.5), encoded by Acinetobacter_baumannii_AB31__.RAST.CDS.2126.